Organism: Zea mays P39
Source: MaizeGDB_E2P2_P39 E2P2 pathway table (computationally predicted pathway/genome database)

Reaction steps:
1. 4-coumarate + coenzyme A + ATP => (E)-4-coumaroyl-CoA + AMP + diphosphate (EC 6.2.1.12)
   enzyme: 4-coumarate--CoA ligase, encoded by Zm00040ab002760, Zm00040ab004700, Zm00040ab043030, Zm00040ab190090, Zm00040ab200550, Zm00040ab249130, Zm00040ab317710, Zm00040ab357930, Zm00040ab400710, Zm00040ab414010, Zm00040ab428710
2. 3 H+ + (E)-4-coumaroyl-CoA + 3 malonyl-CoA => naringenin chalcone + 3 CO2 + 4 coenzyme A (EC 2.3.1.74)
   enzyme: chalcone synthase, encoded by Zm00040ab048200, Zm00040ab120720, Zm00040ab211620, Zm00040ab211660, Zm00040ab213600, Zm00040ab236070
3. naringenin chalcone => (2S)-naringenin (EC 5.5.1.6)
   enzyme: chalcone isomerase, encoded by Zm00040ab066190, Zm00040ab114480, Zm00040ab174430, Zm00040ab206130, Zm00040ab226060, Zm00040ab273940, Zm00040ab397690
4. (2S)-naringenin + 2-oxoglutarate + dioxygen => (+)-dihydrokaempferol + succinate + CO2 (EC 1.14.11.9)
   enzyme: flavanone 3-dioxygenase, encoded by Zm00040ab001910, Zm00040ab023250, Zm00040ab041340, Zm00040ab044070, Zm00040ab054740, Zm00040ab071280, Zm00040ab071300, Zm00040ab071550, Zm00040ab072960, Zm00040ab077850, Zm00040ab173690, Zm00040ab187420, Zm00040ab214450, Zm00040ab233640, Zm00040ab273020, Zm00040ab455790, Zm00040ab455800, Zm00040ab459920
5. 4 H+ + (E)-4-coumaroyl-CoA + 3 malonyl-CoA + NADPH => isoliquiritigenin + 4 coenzyme A + 3 CO2 + NADP+ + H2O (EC 2.3.1.170)
   no enzyme is linked to this step in the database
   follows step 1

Genes (42): Zm00040ab002760, Zm00040ab004700, Zm00040ab043030, Zm00040ab190090, Zm00040ab200550, Zm00040ab249130, Zm00040ab317710, Zm00040ab357930, Zm00040ab400710, Zm00040ab414010, Zm00040ab428710, Zm00040ab048200, Zm00040ab120720, Zm00040ab211620, Zm00040ab211660, Zm00040ab213600, Zm00040ab236070, Zm00040ab066190, Zm00040ab114480, Zm00040ab174430, Zm00040ab206130, Zm00040ab226060, Zm00040ab273940, Zm00040ab397690, Zm00040ab001910, Zm00040ab023250, Zm00040ab041340, Zm00040ab044070, Zm00040ab054740, Zm00040ab071280, Zm00040ab071300, Zm00040ab071550, Zm00040ab072960, Zm00040ab077850, Zm00040ab173690, Zm00040ab187420, Zm00040ab214450, Zm00040ab233640, Zm00040ab273020, Zm00040ab455790, Zm00040ab455800, Zm00040ab459920

The pathway described above is: flavonoid biosynthesis

Identifier: PWY1F-FLAVSYN
Synonyms: flavonoid biosynthesis
Pathway class: Flavonoid Biosynthesis
Linked pathways: 4-coumarate -> phenylpropanoid biosynthesis, initial reactions; (+)-dihydrokaempferol -> flavonol biosynthesis -> leucopelargonidin and leucocyanidin biosynthesis
Evidence in the reference record: experimental
References: PMID 10536025

Summary (from the reference record of this pathway):
Flavonoids are secondary metabolites formed from phenylpropanoid and fatty acid derivatives and have important functions, acting as UV-B protectors [PMID 11724379], attractors of pollinators and seed dispersers, insect feeding attractors, anti-feedants, signal molecules in legume-rhizobium bacteria interactions [PMID 3738520], and fungicides. Flavonoids have also received a lot of attention due to their effect of human health. In some plant species, flavonoids are required for fertility, but this is not the case in Arabidopsis [PMID 8672888]. Biosynthesis is thought to occur in the cytoplasm through enzymes that are associated with the endoplasmatic reticulum membranes [PMID 3321063] where the enzymes form a large, macromolecular complex [PMID 10536025]. The structure of the major flavonoids in Arabidopsis have recently been described [PMID 10514319]. Under greenhouse conditions, only kaempferol glycosides accumulate in Arabidopsis. With higher UV exposure, quercetin metabolites can be detected as well [PMID 10514319]. Most flavonoids accumulate in the vacuole, the cuticular wax and in the cell wall [PMID 10975502]. Flavonoids constitute a relatively diverse family of aromatic molecules that are derived from Phenylalanine and malonyl-coenzyme A (CoA; via the fatty acidic pathway). [PMID 11402179] There are six major subgroups found in most higher plants: the chalcones, flavones, flavonols, flavandiols, anthocyanins, and condensed tannins (proanthocyanidins); a seventh group, the aurones, are not ubiquitos. Isoflavonoids are found mostly in legumes but also in a small number of non-legume plants and another specialized form of flavonoids, the phlobaphenes (monomers: 3-deoxyanthocyanins), have been detected in only a few species so far. Stilbenes, closely related to flavonoids, are synthesized by yet another group of unrelated species.
